Escherichia coli 130

Carbohydrate-active enzymes of this genome, by CAZy family (locus or protein name [GenBank protein]).
Taxonomy ID: 562
Lineage: cellular organisms; Bacteria; Pseudomonadati; Pseudomonadota; Gammaproteobacteria; Enterobacterales; Enterobacteriaceae; Escherichia
Glycoside Hydrolases (GH) in 55 proteins; GlycosylTransferases (GT) in 46 proteins; Carbohydrate Esterases (CE) in 6 proteins; Carbohydrate-Binding Modules (CBM) in 8 proteins

GH1 (2): C9E54_05000 [QCM64679.1]; C9E54_06055 [QCM68950.1]
GH2 (2): C9E54_22710 (LacZ) [QCM67785.1]; C9E54_03980 [QCM64506.1]
GH3 (2): C9E54_17340 [QCM66844.1]; C9E54_09130 [QCM65430.1]
GH4 (3): C9E54_00320 [QCM63842.1]; C9E54_26815 [QCM68517.1]; C9E54_12660 [QCM66031.1]
GH8 (1): C9E54_01470 [QCM64050.1]
GH13 (5): C9E54_01210 [QCM64005.1]; C9E54_26145 (TreC) [QCM68398.1]; C9E54_11450 [QCM65815.1]; C9E54_15330 (fragment) [QCM66493.1]; C9E54_15325 (fragment) [QCM66492.1]
GH23 (4): C9E54_25385 [QCM68269.1]; C9E54_16290 [QCM66655.1]; C9E54_04630 [QCM64612.1]; C9E54_06895 [QCM65014.1]
GH23+CBM50+CBM50 (1): C9E54_23895 [QCM67996.1]
GH24 (11): C9E54_17085 [QCM66798.1]; C9E54_13680 [QCM66211.1]; C9E54_10405 [QCM65652.1]; C9E54_18880 [QCM67106.1]; C9E54_09375 [QCM65471.1]; C9E54_06495 (fragment) [QCM64945.1]; C9E54_24370 [QCM68081.1]; C9E54_20335 [QCM67365.1]; C9E54_11045 [QCM65744.1]; C9E54_14090 [QCM66274.1]; C9E54_15800 [QCM66578.1]
GH25 (1): C9E54_09675 [QCM65525.1]
GH31 (2): C9E54_00780 [QCM63924.1]; C9E54_28330 [QCM68786.1]
GH32 (1): C9E54_07900 [QCM65200.1]
GH37 (1): C9E54_01540 (TreF) [QCM64062.1]
GH63 (1): C9E54_03960 [QCM64502.1]
GH65 (1): C9E54_15290 [QCM66486.1]
GH73 (1): C9E54_17475 (FlgJ) [QCM66871.1]
GH77 (1): C9E54_02295 [QCM64205.1]
GH102 (1): C9E54_05555 [QCM64775.1]
GH103 (1): C9E54_06130 [QCM64882.1]
GH104 (2): C9E54_23460 [QCM67920.1]; C9E54_16645 [QCM66718.1]
GH127 (1): C9E54_01180 [QCM63999.1]
GH186 (2): C9E54_17640 (MdoG) [QCM69063.1]; C9E54_14955 (MdoD) [QCM66426.1]
GHnc (4): C9E54_01215 [QCM64006.1]; C9E54_00560 (EtgA) [QCM63885.1]; C9E54_05330 [QCM64736.1]; C9E54_17395 [QCM66855.1]
GT1 (1): C9E54_17875 [QCM66936.1]
GT2 (10): C9E54_01920 [QCM64132.1]; C9E54_00980 [QCM63962.1]; C9E54_01460 (BcsA) [QCM64048.1]; C9E54_18435 (PgaC) [QCM67025.1]; C9E54_09910 [QCM65568.1]; C9E54_09890 [QCM65564.1]; C9E54_09985 [QCM65583.1]; C9E54_09995 [QCM65585.1]; C9E54_17635 [QCM66901.1]; C9E54_08445 [QCM65303.1]
GT4 (6): C9E54_00915 [QCM63949.1]; C9E54_00940 [QCM63954.1]; C9E54_09935 (WcaI) [QCM65573.1]; C9E54_09965 (WcaL) [QCM65579.1]; C9E54_10010 [QCM65587.1]; C9E54_29205 [QCM69191.1]
GT5 (1): C9E54_02215 [QCM64189.1]
GT8 (2): C9E54_00935 [QCM63953.1]; C9E54_00925 [QCM63951.1]
GT9 (3): C9E54_00950 [QCM63956.1]; C9E54_00910 [QCM63948.1]; C9E54_00955 [QCM63957.1]
GT19 (1): C9E54_24045 [QCM68019.1]
GT20 (1): C9E54_11770 [QCM65868.1]
GT26 (1): C9E54_28780 [QCM68860.1]
GT28 (1): C9E54_24835 (MurG) [QCM68169.1]
GT30 (1): C9E54_00905 [QCM63947.1]
GT35 (2): C9E54_02220 [QCM64190.1]; C9E54_02290 [QCM64204.1]
GT44 (2): C9E54_04515 (fragment) [QCM64598.1]; C9E54_29595 (ToxB) [QCM69250.1]
GT51 (4): C9E54_02415 [QCM64227.1]; C9E54_03285 [QCM64382.1]; C9E54_07105 [QCM65056.1]; C9E54_24220 (MrcB) [QCM68053.1]
GT56 (1): C9E54_28790 [QCM68862.1]
GT83 (1): C9E54_08430 [QCM65300.1]
GT119 (2): C9E54_21200 [QCM67509.1]; C9E54_24840 [QCM68170.1]
GT120 (1): C9E54_28785 [QCM68861.1]
GT121 (1): C9E54_00945 [QCM63955.1]
GTnc (4): C9E54_09900 (WcaC) [QCM65566.1]; C9E54_21615 (NfrB) [QCM67586.1]; C9E54_20205 (NleB) [QCM67344.1]; C9E54_04530 [QCM64600.1]
CE4+GH153 (1): C9E54_18430 [QCM67024.1]
CE8 (1): C9E54_20455 [QCM67384.1]
CE9 (2): C9E54_03665 (NagA) [QCM64451.1]; C9E54_21000 [QCM67481.1]
CE11 (1): C9E54_24805 (LpxC) [QCM68163.1]
CEnc (1): C9E54_25855 [QCM68352.1]
CBM34+GH13 (1): C9E54_22400 [QCM67729.1]
CBM48+GH13 (2): C9E54_02200 [QCM64186.1]; C9E54_02205 [QCM64187.1]
CBM50 (4): C9E54_05935 [QCM64848.1]; C9E54_05190 [QCM64714.1]; C9E54_06325 [QCM64916.1]; C9E54_11970 [QCM65905.1]